Organism: Allorhizobium borbori. Proteins placed by automatic annotation (unreviewed entries).

Sub-pathway: GMP from XMP (L-Gln route)
Step 1 of 1: GMP synthase (glutamine-hydrolyzing) (EC 6.3.5.2). Genes: guaA (GGQ66_000186, A0A7W6JY15)
  XMP + L-glutamine + ATP + H2O = GMP + L-glutamate + AMP + diphosphate + 2 H(+) [RHEA:11680]

Pathway: GMP biosynthesis (purine metabolism) in Allorhizobium borbori.
